A KEGG organism pathway
Organism: Luteitalea sp. TBR-22 (Prokaryotes > Bacteria > Acidobacteriota > Luteitalea)
The steps and any description are KEGG's general ones. This genome's genes are matched to them by orthology.

Reactions
- Homogentisate => 4-Maleylacetoacetate. Homogentisate + Oxygen <=> 4-Maleylacetoacetate (R02519, EC 1.13.11.5). Catalysed by homogentisate 1,2-dioxygenase: hmgA (TBR22_A16400).
- 4-Fumarylacetoacetate => Fumarate + Acetoacetate. Acetoacetate + Fumarate <=> 4-Fumarylacetoacetate + H2O (R01364, EC 3.7.1.2). Catalysed by fumarylacetoacetase: fahA (TBR22_A23930).
- Lactoyl-CoA => (S)-Lactate. Lactoyl-CoA + Acetate <=> (S)-Lactate + Acetyl-CoA (R05508, EC 2.8.3.1). Catalysed by propionate CoA-transferase: TBR22_A09340.
- Acrylamide => Acrylic acid. Acrylic acid + Ammonia <=> Acrylamide + H2O (R05551, EC 3.5.1.4). Catalysed by amidase: gatAX (TBR22_A04490).
- 3-Vinylcatechol => 2-Hydroxy-6-oxoocta-2,4,7-trienoate. 3-Vinylcatechol + Oxygen <=> 2-Hydroxy-6-oxoocta-2,4,7-trienoate (R05404, EC 1.13.11.2). Catalysed by catechol 2,3-dioxygenase: TBR22_A13000.
- 2-Phenylacetamide => Phenylacetic acid. 2-Phenylacetamide + H2O <=> Phenylacetic acid + Ammonia (R02540, EC 3.5.1.4). Catalysed by amidase: gatAX.
- Phenylacetonitrile => Phenylacetic acid. Phenylacetonitrile + 2 H2O <=> Phenylacetic acid + Ammonia (R07855, EC 3.5.5.1). Catalysed by nitrilase: TBR22_A18540.

Name of this pathway: Styrene degradation - Luteitalea sp. TBR-22
KEGG pathway lub00643
Class: Metabolism > Xenobiotics biodegradation and metabolism
